Chromatin organisation > organelle machinery
Setaria viridis, MapMan bin assignment (PLAZA 5.0)

Identifier: 12.6
Parent bin: Chromatin organisation
Child terms with annotated genes: Chromatin organisation > organelle machinery > SWI-B chromatin-remodeling complexes (3); Chromatin organisation > organelle machinery > plastid nucleoid-associated activities (2)

Chromatin organisation > organelle machinery > SWI-B chromatin-remodeling complexes (3):
- LOC117849612 (uncharacterized LOC117849612)
- LOC117850151 (protein TRI1)
- LOC117839177 (uncharacterized LOC117839177)

Chromatin organisation > organelle machinery > plastid nucleoid-associated activities (2):
LOC117846925, LOC117845661
